Pathway: Nitrogen metabolism - Candidatus Ruthia magnifica (Calyptogena magnifica)
KEGG pathway rma00910
Organism: Candidatus Ruthia magnifica (Calyptogena magnifica) (Prokaryotes > Bacteria > other Gammaproteobacteria > Ruthturnera)
The steps and any description are KEGG's general ones. This genome's genes are matched to them by orthology.
Class: Metabolism > Energy metabolism

Reactions
Ammonia => L-Glutamine. ATP + L-Glutamate + Ammonia <=> ADP + Orthophosphate + L-Glutamine (R00253, EC 6.3.1.2). Catalysed by glutamine synthetase: Rmag_0498.
L-Glutamate <=> Ammonia. L-Glutamate + NADP+ + H2O <=> 2-Oxoglutarate + Ammonia + NADPH + H+ (R00248, EC 1.4.1.13). Catalysed by glutamate synthase (NADPH) large chain: Rmag_1018; glutamate synthase (NADPH) small chain: Rmag_0871.
L-Glutamine => L-Glutamate. 2 L-Glutamate + NADP+ <=> L-Glutamine + 2-Oxoglutarate + NADPH + H+ (R00114, EC 1.4.1.13). Catalysed by glutamate synthase (NADPH) large chain: Rmag_1018; glutamate synthase (NADPH) small chain: Rmag_0871.
CO2 => HCO3-. HCO3- + H+ <=> CO2 + H2O (R10092, EC 4.2.1.1). Catalysed by carbonic anhydrase: Rmag_0988.

Other genes on the map
Rmag_0687: major facilitator superfamily MFS_1 [K02575]
